Acetoin degradation in Streptomyces zagrosensis

Class: Ketone degradation. Proteins placed by automatic annotation (unreviewed entries).

Other members. Genes: FHS42_005036 (A0A7W9V0K1)
